Organism: Austrofundulus limnaeus. Proteins placed by automatic annotation (unreviewed entries).

Member: very-long-chain 3-oxoacyl-CoA synthase (EC 2.3.1.199). Genes: elovl5 (A0A2I4BYM9)
  a very-long-chain acyl-CoA + malonyl-CoA + H(+) = a very-long-chain 3-oxoacyl-CoA + CO2 + CoA [RHEA:32727]
  (5Z,8Z,11Z,14Z)-eicosatetraenoyl-CoA + malonyl-CoA + H(+) = (7Z,10Z,13Z,16Z)-3-oxodocosatetraenoyl-CoA + CO2 + CoA [RHEA:36475]
  (9Z,12Z,15Z)-octadecatrienoyl-CoA + malonyl-CoA + H(+) = (11Z,14Z,17Z)-3-oxoeicosatrienoyl-CoA + CO2 + CoA [RHEA:36523]
  (9Z,12Z)-octadecadienoyl-CoA + malonyl-CoA + H(+) = (11Z,14Z)-3-oxoicosa-11,14-dienoyl-CoA + CO2 + CoA [RHEA:36503]
  (9Z)-octadecenoyl-CoA + malonyl-CoA + H(+) = 3-oxo-(11Z)-eicosenoyl-CoA + CO2 + CoA [RHEA:36511]
  (11Z)-octadecenoyl-CoA + malonyl-CoA + H(+) = 3-oxo-(13Z)-eicosenoyl-CoA + CO2 + CoA [RHEA:39679]
  (6Z,9Z,12Z)-octadecatrienoyl-CoA + malonyl-CoA + H(+) = 3-oxo-(8Z,11Z,14Z)-eicosatrienoyl-CoA + CO2 + CoA [RHEA:35379]
  (9Z)-hexadecenoyl-CoA + malonyl-CoA + H(+) = 3-oxo-(11Z)-octadecenoyl-CoA + CO2 + CoA [RHEA:39675]
  (6Z,9Z,12Z,15Z)-octadecatetraenoyl-CoA + malonyl-CoA + H(+) = 3-oxo-(8Z,11Z,14Z,17Z)-eicosatetraenoyl-CoA + CO2 + CoA [RHEA:35391]
Member: acyl-CoA (8-3)-desaturase (EC 1.14.19.44). Genes: fads2 (A0A2I4BMX5), LOC106521189 (A0A2I4BMY4), LOC106521191 (A0A2I4BN00)
  (8Z,11Z,14Z,17Z)-eicosatetraenoyl-CoA + 2 Fe(II)-[cytochrome b5] + O2 + 2 H(+) = (5Z,8Z,11Z,14Z,17Z)-eicosapentaenoyl-CoA + 2 Fe(III)-[cytochrome b5] + 2 H2O [RHEA:46420]

Pathway: polyunsaturated fatty acid biosynthesis (lipid metabolism) in Austrofundulus limnaeus.
